Streptomycin biosynthesis - Streptomyces cavourensis
KEGG pathway scav00521
Organism: Streptomyces cavourensis (Prokaryotes > Bacteria > Actinomycetota > Streptomyces)
Projected from a reference pathway through KEGG orthologs, so not all of it need apply to this organism.
Class: Metabolism > Biosynthesis of other secondary metabolites

Streptomycin is an aminocyclitol-aminoglycoside antibiotic produced by Streptomyces griseus. Streptomycin consists of aminocyclitol (streptidine), 6-deoxyhexose (streptose), and N-methyl-L-glucosamine moieties, which are formed by independent biosynthetic pathways. All of the moieties are derived from D-glucose. The streptidine moiety is synthesized via myo-inositol, which is then oxidized at C-1 and transaminated to give scyllo-inosamine. After phosphorylation, the compound is transamidinated by arginine. The same procedure is repeated at the C-3 position. The streptose moiety is made from D-glucose via a dTDP-glucose pathway. The exact biosynthetic route for the N-methyl-L-glucosamine moiety is unknown, though the biosynthetic gene cluster have been proposed.

dTDP-L-Rha biosynthesis, Glc-1P => dTDP-L-Rha (module M00793, partly present)
(1) D-Glucose 1-phosphate => dTDP-glucose. dTTP + D-Glucose 1-phosphate <=> Diphosphate + dTDP-glucose (R02328, EC 2.7.7.24). Catalysed by glucose-1-phosphate thymidylyltransferase: CVT27_24450.
(2) dTDP-glucose => dTDP-4-oxo-6-deoxy-D-glucose. dTDP-glucose <=> dTDP-4-oxo-6-deoxy-D-glucose + H2O (R06513, EC 4.2.1.46). Catalysed by dTDP-glucose 4,6-dehydratase: CVT27_12960, rfbB (CVT27_24445).
(3) dTDP-4-oxo-6-deoxy-D-glucose => dTDP-4-dehydro-beta-L-rhamnose. Reaction R06514. No gene is listed for this step.
(4) dTDP-4-dehydro-beta-L-rhamnose => dTDP-L-rhamnose. Reaction R02777. No gene is listed for this step.

Further reactions
- D-Glucose 1-phosphate <=> D-Glucose 6-phosphate (R08639, EC 5.4.2.2). Catalysed by phosphoglucomutase: CVT27_00835.
- D-Glucose 6-phosphate <=> 1D-myo-Inositol 3-phosphate (R07324, EC 5.5.1.4). Catalysed by myo-inositol-1-phosphate synthase: CVT27_16420, CVT27_29325.
- 1D-myo-Inositol 3-phosphate => myo-Inositol. 1D-myo-Inositol 3-phosphate + H2O <=> myo-Inositol + Orthophosphate (R01187, EC 3.1.3.25). Catalysed by myo-inositol-1(or 4)-monophosphatase: CVT27_26545, CVT27_27545.
- myo-Inositol => 2,4,6/3,5-Pentahydroxycyclohexanone. myo-Inositol + NAD+ <=> 2,4,6/3,5-Pentahydroxycyclohexanone + NADH + H+ (R01183, EC 1.1.1.18). Catalysed by myo-inositol 2-dehydrogenase / D-chiro-inositol 1-dehydrogenase: CVT27_28500.
- D-Glucose => D-Glucose 6-phosphate. ATP + D-Glucose <=> ADP + D-Glucose 6-phosphate (R00299, EC 2.7.1.2). Catalysed by glucokinase: CVT27_28525, CVT27_07325, CVT27_02100, CVT27_18705.

Compounds on the reference map, across all species
D-Glucose; D-Glucose 6-phosphate; D-Glucose 1-phosphate; myo-Inositol; Streptomycin; dTDP-4-dehydro-beta-L-rhamnose; 2,4,6/3,5-Pentahydroxycyclohexanone; dTDP-glucose; Streptidine 6-phosphate; Streptomycin 6-phosphate; 1-Amino-1-deoxy-scyllo-inositol; Dihydrostreptomycin 6-phosphate; 1-Amino-1-deoxy-scyllo-inositol 4-phosphate; 1-Guanidino-1-deoxy-scyllo-inositol 4-phosphate; 1D-1-Guanidino-3-amino-1,3-dideoxy-scyllo-inositol; dTDP-L-rhamnose; dTDP-L-dihydrostreptose; 1D-myo-Inositol 3-phosphate; 1-Guanidino-1-deoxy-scyllo-inositol; 1D-1-Guanidino-1-deoxy-3-dehydro-scyllo-inositol; O-(1->4)-alpha-L-Dihydrostreptosyl-streptidine 6-phosphate; NDP-N-methyl-L-glucosamine; N1-Amidinostreptamine 6-phosphate; dTDP-4-oxo-6-deoxy-D-glucose

Related pathways
- Polyketide sugar unit biosynthesis
